# Starch and sucrose metabolism - Nocardioides jishulii
KEGG pathway noi00500
Organism: Nocardioides jishulii (Prokaryotes > Bacteria > Actinomycetota > Nocardioides)
Derived from the reference map by orthology, which does not show that the pathway is active here.
Only part of this genome's gene assignments is listed here.
Class: Metabolism > Carbohydrate metabolism

Reactions:
* D-Glucose 1-phosphate => UDP-glucose. UTP + D-Glucose 1-phosphate <=> Diphosphate + UDP-glucose (R00289, EC 2.7.7.9). Catalysed by UTP--glucose-1-phosphate uridylyltransferase: FCL41_14155.
* D-Glucose => D-Glucose 6-phosphate. ATP + D-Glucose <=> ADP + D-Glucose 6-phosphate (R00299, EC 2.7.1.2). Catalysed by glucokinase: FCL41_06095.
* alpha,alpha-Trehalose => D-Glucose + beta-D-Glucose 1-phosphate. alpha,alpha-Trehalose + Orthophosphate <=> D-Glucose + beta-D-Glucose 1-phosphate (R02727, EC 2.4.1.64). Catalysed by alpha,alpha-trehalose phosphorylase: FCL41_15320.
* D-Glucose 6-phosphate <=> D-Fructose 6-phosphate (R00771, EC 5.3.1.9). Catalysed by glucose-6-phosphate isomerase: FCL41_08080.
* UDP-glucose + D-Glucose 6-phosphate => alpha,alpha'-Trehalose 6-phosphate. UDP-glucose + alpha-D-Glucose 6-phosphate <=> UDP + alpha,alpha'-Trehalose 6-phosphate (R02737, EC 2.4.1.15). Catalysed by trehalose 6-phosphate synthase: FCL41_13715.
* alpha,alpha'-Trehalose 6-phosphate => alpha,alpha-Trehalose. alpha,alpha'-Trehalose 6-phosphate + H2O <=> alpha,alpha-Trehalose + Orthophosphate (R02778, EC 3.1.3.12). Catalysed by trehalose 6-phosphate phosphatase: otsB (FCL41_13700).
* Cellobiose => D-Glucose. Cellobiose + H2O <=> 2 D-Glucose (R00306, EC 3.2.1.21). Catalysed by beta-glucosidase: FCL41_02835; beta-glucosidase: FCL41_00595, FCL41_03070.
* Cellulose => Cellodextrin. Cellulose + H2O <=> Cellulose + Cellodextrin (R11307, EC 3.2.1.4). Catalysed by endoglucanase: FCL41_13755.
* Cellodextrin => Cellobiose + D-Glucose. Cellodextrin + (n-2) H2O <=> (n-2) D-Glucose + Cellobiose (R02887, EC 3.2.1.21). Catalysed by beta-glucosidase: FCL41_02835; beta-glucosidase: FCL41_00595, FCL41_03070.
* Cellodextrin <=> Cellobiose (R11308, EC 3.2.1.4). Catalysed by endoglucanase: FCL41_13755.
* beta-D-Glucoside => D-Glucose. beta-D-Glucoside + H2O <=> D-Glucose + ROH (R03527, EC 3.2.1.21). Catalysed by beta-glucosidase: FCL41_02835; beta-glucosidase: FCL41_00595, FCL41_03070.
